Organism: Campylobacter gracilis RM3268
Category: Metabolite Pathway / Metabolic
Propagated by homology from SMP0002039

Proteins:
Protein tonB

Genes in the diagram:
CAMGR0001_2596, CAMGR0001_0675

Compounds and other labels in the diagram:
2-trans,5-cis-tetradecadienoyl-CoA; 3,5-tetradecadienoate; 3,5-Tetradecadienoyl-CoA; 3-hydroxy-5-cis-tetradecenoyl-CoA; Coenzyme A; Fatty acid; Hydrogen Ion; Protein; Water

Description:
The process of oleic acid B-oxidation starts with a 2-trans,5-cis-tetradecadienoyl-CoA that can be either be processed by an enoyl-CoA hydratase by interacting with a water molecules resulting in a 3-hydroxy-5-cis-tetradecenoyl-CoA, which can be oxidized in the fatty acid beta-oxidation. On the other hand 2-trans,5-cis-tetradecadienoyl-CoA can become a 3-trans,5-cis-tetradecadienoyl-CoA through a isomerase. This results interact with a water molecule through a acyl-CoA thioesterase resulting in a hydrogen ion, a coenzyme A and a 3,5-tetradecadienoate

Pathway: Oleic Acid Oxidation (SMP0465562)